Organism: Glycine max

Inferred computationally, by protein orthology, from the curated rice pathway; names of forms and residue numbers follow that pathway's proteins.

Steps (the source gives no order; links and order are inferred where one step's product is used by another):

Step 1: Synthesis of SAM
Equation: L-Met + H2O + ATP => PPi + AdoMet + Pi
Compartment: cytosol
Catalyst: Homologues of SAM Synthase, methionine adenosyltransferase activity (EC 2.5.1.6)
Where:
  L-Met = L-methionine zwitterion
  AdoMet = S-adenosyl-L-methionine zwitterion
  Homologues of SAM Synthase = any of GLYMA_02G008700, LOC100812341, LOC100777770
Leads to: step 2

Step 2: Synthesis of nicotianamine
Equation: AdoMet => 5'-methylthioadenosine + nicotianamine
Compartment: cytosol
Catalyst: Homologues of NAS2, nicotianamine synthase activity (EC 2.5.1.43)
Where:
  5'-methylthioadenosine = 5'-S-methyl-5'-thioadenosine
  nicotianamine = (S,S,S)-nicotianamine
  Homologues of NAS2 = any of LOC100819726, LOC100814069, LOC100775553, LOC100794250, LOC100803630

Members (8): GLYMA_02G008700, LOC100775553, LOC100777770, LOC100794250, LOC100803630, LOC100812341, LOC100814069, LOC100819726

Name of the pathway: Mugineic acid biosynthesis
Plant Reactome R-GMA-9025754

Parent pathway: Response to iron deficiency